Path2Models BMID000000141477: Benzoate degradation
Organism: Tuber melanosporum (strain Mel28)
3 reactions and 4 genes.
The model assigns no subsystems; reactions are grouped by the KEGG pathway of their KEGG reaction, so a group may be only a fragment of its pathway. Arrows are two-way because the pipeline did not curate directions.

1. (S)-3-Hydroxybutanoyl-CoA hydro-lyase, EC 4.2.1.-, 4.2.1.116, 4.2.1.17, 4.2.1.55
   H2O + crotonoyl-CoA(4-) <-> (S)-3-hydroxybutanoyl-CoA(4-)  (intracellular)
   Genes: GSTUM_00004475001

2. (S)-3-Hydroxybutanoyl-CoA:NADP+ oxidoreductase, EC 1.1.1.157, 1.1.1.35
   H(+) + acetoacetyl-CoA(4-) + NADPH <-> (S)-3-hydroxybutanoyl-CoA(4-) + NADP(+)  (intracellular)
   Genes: GSTUM_00008499001

3. Acetyl-CoA:acetyl-CoA C-acetyltransferase, EC 2.3.1.16, 2.3.1.9
   CoA + acetoacetyl-CoA(4-) <-> 2 acetyl-CoA(4-)  (intracellular)
   Genes: GSTUM_00003447001 or GSTUM_00006667001

Genes: GSTUM_00004475001, GSTUM_00003447001, GSTUM_00006667001, GSTUM_00008499001